A KEGG organism pathway
Organism: Tuwongella immobilis (Prokaryotes > Bacteria > Planctomycetota > Tuwongella)
Projected from a reference pathway through KEGG orthologs, so not all of it need apply to this organism.
Only part of this genome's gene assignments is listed here.

## Reaction sequence 1 (genes listed for only part of it)
1. Glycine => L-Serine. 5,10-Methylenetetrahydrofolate + Glycine + H2O <=> Tetrahydrofolate + L-Serine (R00945, EC 2.1.2.1). Catalysed by glycine hydroxymethyltransferase: GMBLW1_27270.
2. L-Serine => Hydroxypyruvate. L-Serine + Glyoxylate <=> Hydroxypyruvate + Glycine (R00588, EC 2.6.1.45). Catalysed by alanine-glyoxylate transaminase / serine-glyoxylate transaminase / serine-pyruvate transaminase: GMBLW1_44760.
3. Hydroxypyruvate => D-Glycerate. Reaction R01388.
4. D-Glycerate => 2-Phospho-D-glycerate. D-Glycerate + ATP <=> 2-Phospho-D-glycerate + ADP (R08572, EC 2.7.1.165). Catalysed by glycerate 2-kinase: GMBLW1_07170.
5. 2-Phospho-D-glycerate <=> Phosphoenolpyruvate. 2-Phospho-D-glycerate <=> Phosphoenolpyruvate + H2O (R00658, EC 4.2.1.11). Catalysed by enolase 1/2/3: GMBLW1_09520.
6. Phosphoenolpyruvate => Oxaloacetate. Reaction R00345.
7. Oxaloacetate => (S)-Malate. (S)-Malate + NAD+ <=> Oxaloacetate + NADH + H+ (R00342, EC 1.1.1.37). Catalysed by malate dehydrogenase: GMBLW1_19910.
8. (S)-Malate => L-Malyl-CoA. Reaction R01256.
9. L-Malyl-CoA => Glyoxylate. Reaction R00473.
10. Glyoxylate => Glycine. Reaction R00588 (GMBLW1_44760), as in step 2 of reaction sequence 1.

## Further reactions
* Acetate <=> Acetyl-CoA. ATP + Acetate + CoA <=> AMP + Diphosphate + Acetyl-CoA (R00235, EC 6.2.1.1). Catalysed by acetyl-CoA synthetase: GMBLW1_39510.
* [5-(Aminomethyl)furan-3-yl]methyl phosphate => [5-(Aminomethyl)furan-3-yl]methyl diphosphate. [5-(Aminomethyl)furan-3-yl]methyl phosphate + ATP <=> [5-(Aminomethyl)furan-3-yl]methyl diphosphate + ADP (R11039, EC 2.7.4.31). Catalysed by 5-(aminomethyl)-3-furanmethanol phosphate kinase: GMBLW1_27900.
* Tyramine => gamma-Glutamyltyramine. ATP + Tyramine + L-Glutamate <=> ADP + Orthophosphate + gamma-Glutamyltyramine (R10902, EC 6.3.4.24). Catalysed by tyramine---L-glutamate ligase: GMBLW1_22340.
* (2R)-3-Sulfolactate => 3-Sulfopyruvate. (2R)-3-Sulfolactate + NAD+ <=> 3-Sulfopyruvate + NADH + H+ (R07136, EC 1.1.1.37). Catalysed by malate dehydrogenase: GMBLW1_19910.
* D-Fructose 6-phosphate => D-Fructose 1,6-bisphosphate. ATP + D-Fructose 6-phosphate <=> ADP + D-Fructose 1,6-bisphosphate (R00756, EC 2.7.1.11). Catalysed by ATP-dependent phosphofructokinase / diphosphate-dependent phosphofructokinase: GMBLW1_41550, GMBLW1_50070.
* L-Serine => 5,10-Methylenetetrahydromethanopterin. L-Serine + 5,6,7,8-Tetrahydromethanopterin <=> 5,10-Methylenetetrahydromethanopterin + Glycine + H2O (R09099, EC 2.1.2.1). Catalysed by glycine hydroxymethyltransferase: GMBLW1_27270.
* 2-Phospho-D-glycerate <=> 3-Phospho-D-glycerate (R01518, EC 5.4.2.11, 5.4.2.12). Catalysed by 2,3-bisphosphoglycerate-dependent phosphoglycerate mutase: GMBLW1_48200; 2,3-bisphosphoglycerate-dependent phosphoglycerate mutase: GMBLW1_16940; 2,3-bisphosphoglycerate-independent phosphoglycerate mutase: GMBLW1_45950.

Name of this pathway: Methane metabolism - Tuwongella immobilis
KEGG pathway tim00680
Class: Metabolism > Energy metabolism

Methane is metabolized principally by methanotrophs and methanogens in the global carbon cycle. Methanotrophs consume methane as the only source of carbon, while methanogens produce methane as a metabolic byproduct. Methylotrophs, which are microorganisms that can obtain energy for growth by oxidizing one-carbon compounds, such as methanol and methane, are situated between methanotrophs and methanogens. Methanogens can obtain energy for growth by converting a limited number of substrates to methane under anaerobic conditions. Three types of methanogenic pathways are known: CO2 to methane, methanol to methane, and acetate to methane. Methanogens use 2-mercaptoethanesulfonate (CoM; coenzyme M) as the terminal methyl carrier in methanogenesis and have four enzymes for CoM biosynthesis. Coenzyme B-Coenzyme M heterodisulfide reductase (Hdr), requiring for the final reaction steps of methanogenic pathway, is divided into two types: cytoplasmic HdrABC in most methanogens and membrane-bound HdrED in Methanosarcina species. In methanotrophs and methyltrophs methane is oxidized to form formaldehyde, which is at the diverging point for further oxidation to CO2 for energy source and assimilation for biosynthesis. There are three pathways that convert formaldehyde to C2 or C3 compounds: serine pathway, ribulose monophosphate pathway, and xylulose monophosphate pathway. The first two pathways are found in prokaryotes and the third is found in yeast. As a special case of methylotrophs, various amines can be used as carbon sources in trimethylamine metabolism.
